O-Antigen repeat unit biosynthesis - Bacillus toyonensis
KEGG pathway bty00542
Organism: Bacillus toyonensis (Prokaryotes > Bacteria > Bacilli > Bacillus)
Derived from the reference map by orthology, which does not show that the pathway is active here.
Class: Metabolism > Glycan biosynthesis and metabolism

[Genes]
  Btoyo_2407: Undecaprenyl-phosphate N-acetylglucosaminyl 1-phosphate transferase [K02851; EC 2.7.8.33, 2.7.8.35]
